One subsystem of EMBL GEMs Millionella massiliensis Marseille P3215, a genome-scale metabolic model of Millionella massiliensis Marseille P3215: 3 reactions and 2 genes.
The model file names no subsystems; reactions are grouped by the subsystem or pathway that their identifiers have in BiGG, VMH, KEGG or MetaCyc, so a group may be only a fragment of its pathway.

1. ACP1 FMN, EC 3.1.3.2
   FMN + H2O -> Phosphate + Riboflavin  (cytosol)
   Genes: WP_071133646.1

2. GTP cyclohydrolase II
   GTP + 3 H2O -> Formate + 2 H+ + Diphosphate + 2 5 Diamino 6 hydroxy 4 5 phosphoribosylamino pyrimidine  (cytosol)
   Genes: WP_071134045.1

3. Diaminohydroxyphosphoribosylaminopyrimidine deaminase
   H+ + H2O + 2 5 Diamino 6 hydroxy 4 5 phosphoribosylamino pyrimidine -> 5-Amino-6-(5'-phosphoribosylamino)uracil + Ammonium  (cytosol)

Genes: WP_071133646.1, WP_071134045.1

Subsystem: Riboflavin metabolism